EMBL GEMs Melioribacter roseus P3M 2: Amino Acid Metabolism
Organism: Melioribacter roseus P3M 2
8 reactions and 4 genes.
The model file names no subsystems; reactions are grouped by the subsystem or pathway that their identifiers have in BiGG, VMH, KEGG or MetaCyc, so a group may be only a fragment of its pathway.

1. L-alanine dehydrogenase (ALAD_L), EC 1.4.1.1
   L-Alanine + H2O + NAD+ -> H+ + NADH + Ammonium + Pyruvate  (cytosol)
   Genes: WP_014857066.1

2. Citramalate synthase (CITMS)
   Acetyl-CoA + H2O + Pyruvate -> CoA + H+ + Citramalate  (cytosol)
   Genes: WP_014854913.1

3. Citramalate dehydratase (CITCIa)
   Citramalate <-> H2O + Citraconate  (cytosol)

4. 3-methylmalate hydratase (CITCIb), EC 4.2.1.35
   H2O + Citraconate <-> D-erythro-3-Methylmalate  (cytosol)

5. 3-methylmalate dehydrogenase (3MMD), EC 1.1.1
   NAD+ + D-erythro-3-Methylmalate -> H+ + NADH + 2-methyl-3-oxosuccinate  (cytosol)
   Genes: WP_014854917.1

6. 2-methyl-3-oxosuccinate decarboxylation (MOSDC), EC 4.1.1.3
   H+ + 2-methyl-3-oxosuccinate -> 2-Oxobutanoate + CO2  (cytosol)
   Genes: none (spontaneous)

7. Ornithine transacetylase (ORNTAC), EC 2.3.1.35
   N2-Acetyl-L-ornithine + L-Glutamate <-> N-Acetyl-L-glutamate + Ornithine  (cytosol)
   Genes: WP_014855597.1

8. Phosphoserine:homoserine phosphotransferase (STPT1)
   L-Homoserine + O-Phospho-L-serine -> O-Phospho-L-homoserine + L-Serine  (cytosol)

Genes: WP_014854917.1, WP_014857066.1, WP_014854913.1, WP_014855597.1